# Cell cycle organisation > cytokinesis > cell-plate formation > phragmoplastin (DRP1)

Organism: Oropetium thomaeum
Source: MapMan bin assignment (PLAZA 5.0)

Genes assigned to this bin (4):
Ot_Chr5_g03946, Ot_Chr3_gn34527, Ot_Chr4_g08003, Ot_Chr1_gn30994

Identifier: 13.4.2.6
Parent bin: Cell cycle organisation > cytokinesis > cell-plate formation
